L-leucine degradation I

Organism: Zea mays NC358
Source: MaizeGDB_E2P2_NC358 E2P2 pathway table (computationally predicted pathway/genome database)

Identifier: LEU-DEG2-PWY
Pathway class: L-leucine Degradation
Evidence in the reference record: computational

Summary (from the reference record of this pathway):
In plants the branched-chain amino acids, leucine, isoleucine and valine, can be broken down. The end products of the catabolic pathways, acetyl-CoA, propionyl-CoA and acetoacetate, enter the TCA cycle to generate energy. The branched-chain amino acids promote their own degradations, but only during seed germination, senescence, or under sugar starvation. It suggests the degradation pathways provide alternative carbon sources for the plant during severe conditions. In addition, the branched-chain amino acids and their derived alpha-keto acids are cytotoxic. Thus the degradation pathways may be an important detoxification mechanism to prevent their build-up. Degradation of the three branched-chain amino acids shares the same enzymes for the initial steps. All the Arabidopsis enzymes for leucine degradation have been detected in mitochondria [PMID 14764908], suggesting a mitochondrial location of the pathway. A few later step enzymes for isoleucine and valine degradation were not detected in this organelle. Rather, they were found in peroxisomes. It is possible that the degradation of isoleucine and valine spans mitochondria and peroxisomes in Arabidopsis [PMID 14764908]. In some other plants including mung bean and sunflower, isolated peroxisomes can convert labeled branched-chain amino acids to propionyl- and acetyl-CoAs. It indicates peroxisomes could be the sole location of branched-chain amino acid degradation pathways in certain species [PMID 16666252, 16667190].

Steps:
1. L-leucine + 2-oxoglutarate <=> L-glutamate + 4-methyl-2-oxopentanoate (EC 2.6.1.6, 2.6.1.42; BRANCHED-CHAINAMINOTRANSFERLEU-RXN)
   no enzyme is linked to this step in the database
2. 4-methyl-2-oxopentanoate + coenzyme A + NAD+ => isovaleryl-CoA + CO2 + NADH (EC 1.2.1.25; 2KETO-4METHYL-PENTANOATE-DEHYDROG-RXN)
   no enzyme is linked to this step in the database
3. isovaleryl-CoA + an oxidized electron-transfer flavoprotein + H+ => 3-methylcrotonyl-CoA + a reduced electron-transfer flavoprotein (EC 1.3.8.4; RXN0-2301)
   enzyme: isovaleryl-CoA dehydrogenase, encoded by Zm00037ab023520, Zm00037ab269550, Zm00037ab359340
4. 3-methylcrotonyl-CoA + hydrogen carbonate + ATP => 3-methylglutaconyl-CoA + ADP + phosphate + H+ (EC 6.4.1.4; METHYLCROTONYL-COA-CARBOXYLASE-RXN)
   enzyme: methylcrotonoyl-CoA carboxylase, encoded by Zm00037ab031590, Zm00037ab180180
5. H2O + 3-methylglutaconyl-CoA => (S)-3-hydroxy-3-methylglutaryl-CoA (EC 4.2.1.18; METHYLGLUTACONYL-COA-HYDRATASE-RXN)
   enzyme: methylglutaconyl-CoA hydratase, encoded by Zm00037ab099630, Zm00037ab252180, Zm00037ab252190
6. (S)-3-hydroxy-3-methylglutaryl-CoA => acetoacetate + acetyl-CoA (EC 4.1.3.4; HYDROXYMETHYLGLUTARYL-COA-LYASE-RXN)
   enzyme: hydroxymethylglutaryl-CoA lyase, encoded by Zm00037ab156910, Zm00037ab198250, Zm00037ab337200

Genes (11): Zm00037ab023520, Zm00037ab269550, Zm00037ab359340, Zm00037ab031590, Zm00037ab180180, Zm00037ab099630, Zm00037ab252180, Zm00037ab252190, Zm00037ab156910, Zm00037ab198250, Zm00037ab337200
